Cell Envelope Biosynthesis in Rickettsia buchneri ISO7
Subsystem of EMBL GEMs Rickettsia buchneri ISO7, a genome-scale metabolic model of Rickettsia buchneri ISO7. It holds 106 reactions and 22 genes.
The model file names no subsystems; reactions are grouped by the subsystem or pathway that their identifiers have in BiGG, VMH, KEGG or MetaCyc, so a group may be only a fragment of its pathway.

1. 3-oxoacyl-[acyl-carrier-protein] reductase (n-C4:0), EC 1.1.1.100
   Acetoacetyl-ACP + H+ + NADPH <=> (3R)-3-Hydroxyacyl-[acyl-carrier protein] + NADP+  (cytosol)
   Genes: WP_008579293.1

2. 3-hydroxyacyl-[acyl-carrier-protein] dehydratase (n-C4:0), EC 4.2.1.58
   (3R)-3-Hydroxyacyl-[acyl-carrier protein] => But-2-enoyl-[acyl-carrier protein] + H2O  (cytosol)
   Genes: WP_023507396.1

3. Enoyl-[acyl-carrier-protein] reductase (NADH) (n-C4:0), EC 2.3.1.-
   But-2-enoyl-[acyl-carrier protein] + H+ + NADH => Butyryl-ACP (n-C4:0ACP) + NAD+  (cytosol)
   Genes: WP_008580006.1

4. 3-oxoacyl-[acyl-carrier-protein] synthase (n-C6:0), EC 2.3.1.86
   Butyryl-ACP (n-C4:0ACP) + H+ + Malonyl-[acyl-carrier protein] => 3-Oxohexanoyl-[acyl-carrier protein] + Acyl carrier protein + CO2  (cytosol)
   Genes: WP_008579276.1 or WP_008579291.1

5. 3-oxoacyl-[acyl-carrier-protein] reductase (n-C6:0), EC 2.3.1.86
   3-Oxohexanoyl-[acyl-carrier protein] + H+ + NADPH <=> (R)-3-Hydroxyhexanoyl-[acyl-carrier protein] + NADP+  (cytosol)
   Genes: WP_008579293.1

6. 3-hydroxyacyl-[acyl-carrier-protein] dehydratase (n-C6:0), EC 4.2.1.59
   (R)-3-Hydroxyhexanoyl-[acyl-carrier protein] => H2O + Trans-Hex-2-enoyl-[acyl-carrier protein]  (cytosol)
   Genes: WP_023507396.1

7. Enoyl-[acyl-carrier-protein] reductase (NADH) (n-C6:0), EC 2.3.1.-
   H+ + NADH + Trans-Hex-2-enoyl-[acyl-carrier protein] => Hexanoyl-ACP (n-C6:0ACP) + NAD+  (cytosol)
   Genes: WP_008580006.1

8. 3-oxoacyl-[acyl-carrier-protein] synthase (n-C8:0), EC 2.3.1.86
   H+ + Hexanoyl-ACP (n-C6:0ACP) + Malonyl-[acyl-carrier protein] => 3-Oxooctanoyl-[acyl-carrier protein] + Acyl carrier protein + CO2  (cytosol)
   Genes: WP_008579276.1 or WP_008579291.1

9. 3-oxoacyl-[acyl-carrier-protein] reductase (n-C8:0), EC 2.3.1.86
   3-Oxooctanoyl-[acyl-carrier protein] + H+ + NADPH <=> (R)-3-Hydroxyoctanoyl-[acyl-carrier protein] + NADP+  (cytosol)
   Genes: WP_008579293.1

10. 3-hydroxyacyl-[acyl-carrier-protein] dehydratase (n-C8:0), EC 4.2.1.59
   (R)-3-Hydroxyoctanoyl-[acyl-carrier protein] => H2O + Trans-Oct-2-enoyl-[acyl-carrier protein]  (cytosol)
   Genes: WP_023507396.1

11. Enoyl-[acyl-carrier-protein] reductase (NADH) (n-C8:0), EC 2.3.1.-
   H+ + NADH + Trans-Oct-2-enoyl-[acyl-carrier protein] => NAD+ + Octanoyl-ACP (n-C8:0ACP)  (cytosol)
   Genes: WP_008580006.1

12. 3-oxoacyl-[acyl-carrier-protein] synthase (n-C10:0), EC 2.3.1.86
   H+ + Malonyl-[acyl-carrier protein] + Octanoyl-ACP (n-C8:0ACP) => 3-Oxodecanoyl-[acyl-carrier protein] + Acyl carrier protein + CO2  (cytosol)
   Genes: WP_008579276.1 or WP_008579291.1

13. 3-oxoacyl-[acyl-carrier-protein] reductase (n-C10:0), EC 2.3.1.86
   3-Oxodecanoyl-[acyl-carrier protein] + H+ + NADPH <=> (R)-3-Hydroxydecanoyl-[acyl-carrier protein] + NADP+  (cytosol)
   Genes: WP_008579293.1

14. 3-hydroxyacyl-[acyl-carrier-protein] dehydratase (n-C10:0), EC 4.2.1.59
   (R)-3-Hydroxydecanoyl-[acyl-carrier protein] => H2O + Trans-Dec-2-enoyl-[acyl-carrier protein]  (cytosol)
   Genes: WP_023507396.1

15. Enoyl-[acyl-carrier-protein] reductase (NADH) (n-C10:0), EC 2.3.1.-
   H+ + NADH + Trans-Dec-2-enoyl-[acyl-carrier protein] => Decanoyl-ACP (n-C10:0ACP) + NAD+  (cytosol)
   Genes: WP_008580006.1

16. 3-oxoacyl-[acyl-carrier-protein] synthase (n-C12:0), EC 2.3.1.86
   Decanoyl-ACP (n-C10:0ACP) + H+ + Malonyl-[acyl-carrier protein] => 3-Oxododecanoyl-[acyl-carrier protein] + Acyl carrier protein + CO2  (cytosol)
   Genes: WP_008579276.1 or WP_008579291.1

17. 3-oxoacyl-[acyl-carrier-protein] reductase (n-C12:0), EC 2.3.1.86
   3-Oxododecanoyl-[acyl-carrier protein] + H+ + NADPH <=> (R)-3-Hydroxydodecanoyl-[acyl-carrier protein] + NADP+  (cytosol)
   Genes: WP_008579293.1

18. 3-hydroxyacyl-[acyl-carrier-protein] dehydratase (n-C12:0), EC 4.2.1.59
   (R)-3-Hydroxydodecanoyl-[acyl-carrier protein] => H2O + Trans-Dodec-2-enoyl-[acyl-carrier protein]  (cytosol)
   Genes: WP_023507396.1

19. Enoyl-[acyl-carrier-protein] reductase (NADH) (n-C12:0), EC 2.3.1.-
   H+ + NADH + Trans-Dodec-2-enoyl-[acyl-carrier protein] => Dodecanoyl-ACP (n-C12:0ACP) + NAD+  (cytosol)
   Genes: WP_008580006.1

20. 3-oxoacyl-[acyl-carrier-protein] synthase (n-C14:0), EC 2.3.1.86
   Dodecanoyl-ACP (n-C12:0ACP) + H+ + Malonyl-[acyl-carrier protein] => 3-Oxotetradecanoyl-[acyl-carrier protein] + Acyl carrier protein + CO2  (cytosol)
   Genes: WP_008579276.1 or WP_008579291.1

21. 3-oxoacyl-[acyl-carrier-protein] reductase (n-C14:0), EC 2.3.1.86
   3-Oxotetradecanoyl-[acyl-carrier protein] + H+ + NADPH <=> (R)-3-Hydroxytetradecanoyl-[acyl-carrier protein] + NADP+  (cytosol)
   Genes: WP_008579293.1

22. 3-hydroxyacyl-[acyl-carrier-protein] dehydratase (n-C14:0), EC 4.2.1.59
   (R)-3-Hydroxytetradecanoyl-[acyl-carrier protein] => H2O + Trans-Tetradec-2-enoyl-[acyl-carrier protein]  (cytosol)
   Genes: WP_023507396.1

23. Enoyl-[acyl-carrier-protein] reductase (NADH) (n-C14:0), EC 2.3.1.-
   H+ + NADH + Trans-Tetradec-2-enoyl-[acyl-carrier protein] => Myristoyl-ACP (n-C14:0ACP) + NAD+  (cytosol)
   Genes: WP_008580006.1

24. 3-oxoacyl-[acyl-carrier-protein] synthase (n-C16:0), EC 2.3.1.86
   H+ + Malonyl-[acyl-carrier protein] + Myristoyl-ACP (n-C14:0ACP) => 3-Oxohexadecanoyl-[acyl-carrier protein] + Acyl carrier protein + CO2  (cytosol)
   Genes: WP_008579276.1 or WP_008579291.1

25. 3-oxoacyl-[acyl-carrier-protein] reductase (n-C16:0), EC 2.3.1.86
   3-Oxohexadecanoyl-[acyl-carrier protein] + H+ + NADPH <=> R-3-hydroxypalmitoyl-[acyl-carrier protein] + NADP+  (cytosol)
   Genes: WP_008579293.1

26. 3-hydroxyacyl-[acyl-carrier-protein] dehydratase (n-C16:0), EC 4.2.1.59
   R-3-hydroxypalmitoyl-[acyl-carrier protein] => H2O + Trans-Hexadec-2-enoyl-[acyl-carrier protein]  (cytosol)
   Genes: WP_023507396.1

27. Enoyl-[acyl-carrier-protein] reductase (NADH) (n-C16:0), EC 1.3.1.9
   H+ + NADH + Trans-Hexadec-2-enoyl-[acyl-carrier protein] => NAD+ + Palmitoyl-ACP (n-C16:0ACP)  (cytosol)
   Genes: WP_008580006.1

28. 3-oxoacyl-[acyl-carrier-protein] synthase (n-C18:0), EC 2.3.1.41
   H+ + Malonyl-[acyl-carrier protein] + Palmitoyl-ACP (n-C16:0ACP) => 3-Oxooctadecanoyl-[acyl-carrier protein] + Acyl carrier protein + CO2  (cytosol)
   Genes: WP_008579276.1 or WP_008579291.1

29. 3-oxoacyl-[acyl-carrier-protein] reductase (n-C18:0), EC 1.1.1.100
   3-Oxooctadecanoyl-[acyl-carrier protein] + H+ + NADPH <=> (R)-3-Hydroxyoctadecanoyl-[acyl-carrier protein] + NADP+  (cytosol)
   Genes: WP_008579293.1

30. 3-hydroxyacyl-[acyl-carrier-protein] dehydratase (n-C18:0), EC 4.2.1.61
   (R)-3-Hydroxyoctadecanoyl-[acyl-carrier protein] => H2O + Trans-octadec-2-enoyl-[acyl-carrier protein]  (cytosol)
   Genes: WP_023507396.1

31. Enoyl-[acyl-carrier-protein] reductase (NADH) (n-C18:0), EC 1.3.1.9
   H+ + NADH + Trans-octadec-2-enoyl-[acyl-carrier protein] => NAD+ + Octadecanoyl-ACP (n-C18:0ACP)  (cytosol)
   Genes: WP_008580006.1

32. Enoyl-[acyl-carrier-protein] reductase (NADPH) (n-C18:0), EC 1.3.1.10
   H+ + NADPH + Trans-octadec-2-enoyl-[acyl-carrier protein] => NADP+ + Octadecanoyl-ACP (n-C18:0ACP)  (cytosol)
   Genes: WP_008580006.1

33. Acyl-[acyl-carrier-protein] synthetase (n-C14:0), EC 6.2.1.20
   Acyl carrier protein + ATP + Tetradecanoate (n-C14:0) => AMP + Myristoyl-ACP (n-C14:0ACP) + Diphosphate  (cytosol)
   Genes: WP_008580845.1 or (WP_004997429.1 and WP_008580845.1)

34. Acyl-[acyl-carrier-protein] synthetase  (n-C14:1), EC 6.2.1.20
   Acyl carrier protein + ATP + Tetradecenoate (n-C14:1) => AMP + Diphosphate + Cis-tetradec-7-enoyl-[acyl-carrier protein] (n-C14:1)  (cytosol)
   Genes: WP_008580845.1 or (WP_004997429.1 and WP_008580845.1)

35. 3-oxoacyl-[acyl-carrier-protein] synthase (n-C16:1), EC 2.3.1.41
   H+ + Malonyl-[acyl-carrier protein] + Cis-tetradec-7-enoyl-[acyl-carrier protein] (n-C14:1) => 3-oxo-cis-palm-9-eoyl-[acyl-carrier protein] + Acyl carrier protein + CO2  (cytosol)
   Genes: WP_008579276.1 or WP_008579291.1

36. 3-oxoacyl-[acyl-carrier-protein] reductase (n-C16:1), EC 1.1.1.100
   3-oxo-cis-palm-9-eoyl-[acyl-carrier protein] + H+ + NADPH => (R)-3-hydroxy-cis-palm-9-eoyl-[acyl-carrier protein] + NADP+  (cytosol)
   Genes: WP_008579293.1

37. 3-hydroxyacyl-[acyl-carrier-protein] dehydratase (n-C16:1), EC 4.2.1.61
   (R)-3-hydroxy-cis-palm-9-eoyl-[acyl-carrier protein] => H2O + Trans-3-cis-9-palmitoleoyl-[acyl-carrier protein]  (cytosol)
   Genes: WP_023507396.1

38. Enoyl-[acyl-carrier-protein] reductase (NADH) (n-C16:1), EC 1.3.1.9
   H+ + NADH + Trans-3-cis-9-palmitoleoyl-[acyl-carrier protein] => Cis-hexadec-9-enoyl-[acyl-carrier protein] (n-C16:1) + NAD+  (cytosol)
   Genes: WP_008580006.1

39. 3-oxoacyl-[acyl-carrier-protein] synthase (n-C18:1), EC 2.3.1.179
   H+ + Cis-hexadec-9-enoyl-[acyl-carrier protein] (n-C16:1) + Malonyl-[acyl-carrier protein] => 3-oxo-cis-vacc-11-enoyl-[acyl-carrier protein] + Acyl carrier protein + CO2  (cytosol)
   Genes: WP_008579276.1 or WP_008579291.1

40. 3-oxoacyl-[acyl-carrier-protein] reductase (n-C18:1), EC 1.1.1.100
   3-oxo-cis-vacc-11-enoyl-[acyl-carrier protein] + H+ + NADPH => (R)-3-hydroxy-cis-vacc-11-enoyl-[acyl-carrier protein] + NADP+  (cytosol)
   Genes: WP_008579293.1

41. 3-hydroxyacyl-[acyl-carrier-protein] dehydratase (n-C18:1), EC 4.2.1.61
   (R)-3-hydroxy-cis-vacc-11-enoyl-[acyl-carrier protein] => H2O + Trans-3-cis-11-vacceoyl-[acyl-carrier protein]  (cytosol)
   Genes: WP_023507396.1

42. Enoyl-[acyl-carrier-protein] reductase (NADH) (n-C18:1), EC 1.3.1.9
   H+ + NADH + Trans-3-cis-11-vacceoyl-[acyl-carrier protein] => NAD+ + Cis-octadec-11-enoyl-[acyl-carrier protein] (n-C18:1)  (cytosol)
   Genes: WP_008580006.1

43. Enoyl-[acyl-carrier-protein] reductase (NADPH) (n-C18:1), EC 1.3.1.10
   H+ + NADPH + Trans-3-cis-11-vacceoyl-[acyl-carrier protein] => NADP+ + Cis-octadec-11-enoyl-[acyl-carrier protein] (n-C18:1)  (cytosol)
   Genes: WP_008580006.1

44. Acyl-[acyl-carrier-protein] synthetase  (n-C16:0), EC 6.2.1.20
   Acyl carrier protein + ATP + Hexadecanoate (n-C16:0) => AMP + Palmitoyl-ACP (n-C16:0ACP) + Diphosphate  (cytosol)
   Genes: WP_008580845.1 or (WP_004997429.1 and WP_008580845.1)

45. Acyl-[acyl-carrier-protein] synthetase  (n-C16:1)
   Acyl carrier protein + ATP + Hexadecenoate (n-C16:1) => AMP + Cis-hexadec-9-enoyl-[acyl-carrier protein] (n-C16:1) + Diphosphate  (cytosol)
   Genes: WP_008580845.1 or (WP_004997429.1 and WP_008580845.1)

46. Fatty-acyl-ACP hydrolase, EC 3.1.2.14
   H2O + Cis-hexadec-9-enoyl-[acyl-carrier protein] (n-C16:1) => Acyl carrier protein + H+ + Hexadecenoate (n-C16:1)  (cytosol)

47. Acyl-[acyl-carrier-protein] synthetase  (n-C18:1)
   Acyl carrier protein + ATP + Octadecenoate (n-C18:1) => AMP + Cis-octadec-11-enoyl-[acyl-carrier protein] (n-C18:1) + Diphosphate  (cytosol)
   Genes: WP_008580845.1 or (WP_004997429.1 and WP_008580845.1)

48. Acyl-[acyl-carrier-protein] synthetase  (n-C18:0), EC 6.2.1.20
   Acyl carrier protein + ATP + Octadecanoate (n-C18:0) => AMP + Octadecanoyl-ACP (n-C18:0ACP) + Diphosphate  (cytosol)
   Genes: WP_004997429.1 and WP_008580845.1

49. Acyl-[acyl-carrier-protein] synthetase  (n-C12:0), EC 6.2.1.
   Acyl carrier protein + ATP + Dodecanoate (n-C12:0) => AMP + Dodecanoyl-ACP (n-C12:0ACP) + Diphosphate  (cytosol)
   Genes: WP_004997429.1 and WP_008580845.1

50. Acyl-[acyl-carrier-protein] synthetase  (n-C10:0), EC 6.2.1.20
   Acyl carrier protein + ATP + Decanoate (n-C10:0) => AMP + Decanoyl-ACP (n-C10:0ACP) + Diphosphate  (cytosol)
   Genes: WP_004997429.1 and WP_008580845.1

51. Fatty-acyl-ACP hydrolase, EC 3.1.2.21
   Decanoyl-ACP (n-C10:0ACP) + H2O => Acyl carrier protein + Decanoate (n-C10:0) + H+  (cytosol)

52. Acyl-[acyl-carrier-protein] synthetase  (n-C8:0), EC 6.2.1.
   Acyl carrier protein + ATP + Octanoate (n-C8:0) => AMP + Octanoyl-ACP (n-C8:0ACP) + Diphosphate  (cytosol)
   Genes: WP_004997429.1 and WP_008580845.1

53. Fatty-acyl-ACP hydrolase, EC 3.1.2.21
   H2O + Octanoyl-ACP (n-C8:0ACP) => Acyl carrier protein + H+ + Octanoate (n-C8:0)  (cytosol)

54. Enoyl-[acyl-carrier-protein] reductase (NADPH) (n-C16:1), EC 1.3.1.10
   H+ + NADPH + Trans-3-cis-9-palmitoleoyl-[acyl-carrier protein] => Cis-hexadec-9-enoyl-[acyl-carrier protein] (n-C16:1) + NADP+  (cytosol)
   Genes: WP_008580006.1

55. Enoyl-[acyl-carrier-protein] reductase (NADPH) (n-C16:0), EC 1.3.1.10
   H+ + NADPH + Trans-Hexadec-2-enoyl-[acyl-carrier protein] => NADP+ + Palmitoyl-ACP (n-C16:0ACP)  (cytosol)
   Genes: WP_008580006.1

56. Enoyl-[acyl-carrier-protein] reductase (NADPH) (n-C14:0), EC 2.3.1.86
   H+ + NADPH + Trans-Tetradec-2-enoyl-[acyl-carrier protein] => Myristoyl-ACP (n-C14:0ACP) + NADP+  (cytosol)
   Genes: WP_008580006.1

57. Enoyl-[acyl-carrier-protein] reductase (NADPH) (n-C12:0), EC 2.3.1.86
   H+ + NADPH + Trans-Dodec-2-enoyl-[acyl-carrier protein] => Dodecanoyl-ACP (n-C12:0ACP) + NADP+  (cytosol)
   Genes: WP_008580006.1

58. Enoyl-[acyl-carrier-protein] reductase (NADPH) (n-C10:0), EC 2.3.1.86
   H+ + NADPH + Trans-Dec-2-enoyl-[acyl-carrier protein] => Decanoyl-ACP (n-C10:0ACP) + NADP+  (cytosol)
   Genes: WP_008580006.1

59. Trans-2-decenoyl-ACP isomerase
   Trans-Dec-2-enoyl-[acyl-carrier protein] <=> Cis-dec-3-enoyl-[acyl-carrier protein] (n-C10:1)  (cytosol)
   Genes: WP_023507396.1

60. 3-oxoacyl-[acyl-carrier-protein] synthase (n-C12:1), EC 2.3.1.41
   Cis-dec-3-enoyl-[acyl-carrier protein] (n-C10:1) + H+ + Malonyl-[acyl-carrier protein] => 3-oxo-cis-dodec-5-enoyl-[acyl-carrier protein] + Acyl carrier protein + CO2  (cytosol)
   Genes: WP_008579276.1 or WP_008579291.1

61. 3-oxoacyl-[acyl-carrier-protein] reductase (n-C12:1), EC 1.1.1.100
   3-oxo-cis-dodec-5-enoyl-[acyl-carrier protein] + H+ + NADPH => (R)-3-hydroxy-cis-dodec-5-enoyl-[acyl-carrier protein] + NADP+  (cytosol)
   Genes: WP_008579293.1

62. 3-hydroxyacyl-[acyl-carrier-protein] dehydratase (n-C12:1), EC 4.2.1.61
   (R)-3-hydroxy-cis-dodec-5-enoyl-[acyl-carrier protein] => H2O + Trans-3-cis-5-dodecenoyl-[acyl-carrier protein]  (cytosol)
   Genes: WP_023507396.1

63. Enoyl-[acyl-carrier-protein] reductase (NADH) (n-C12:1), EC 1.3.1.9
   H+ + NADH + Trans-3-cis-5-dodecenoyl-[acyl-carrier protein] => Cis-dodec-5-enoyl-[acyl-carrier protein] (n-C12:1) + NAD+  (cytosol)
   Genes: WP_008580006.1

64. 3-oxoacyl-[acyl-carrier-protein] synthase (n-C14:1), EC 2.3.1.41
   Cis-dodec-5-enoyl-[acyl-carrier protein] (n-C12:1) + H+ + Malonyl-[acyl-carrier protein] => 3-oxo-cis-myristol-7-eoyl-[acyl-carrier protein] + Acyl carrier protein + CO2  (cytosol)
   Genes: WP_008579276.1 or WP_008579291.1

65. 3-oxoacyl-[acyl-carrier-protein] reductase (n-C14:1), EC 1.1.1.100
   3-oxo-cis-myristol-7-eoyl-[acyl-carrier protein] + H+ + NADPH => (R)-3-hydroxy-cis-myristol-7-eoyl-[acyl-carrier protein] + NADP+  (cytosol)
   Genes: WP_008579293.1

66. 3-hydroxyacyl-[acyl-carrier-protein] dehydratase (n-C14:1), EC 4.2.1.61
   (R)-3-hydroxy-cis-myristol-7-eoyl-[acyl-carrier protein] => H2O + Trans-3-cis-7-myristoleoyl-[acyl-carrier protein]  (cytosol)
   Genes: WP_023507396.1

67. Enoyl-[acyl-carrier-protein] reductase (NADH) (n-C14:1), EC 1.3.1.9
   H+ + NADH + Trans-3-cis-7-myristoleoyl-[acyl-carrier protein] => NAD+ + Cis-tetradec-7-enoyl-[acyl-carrier protein] (n-C14:1)  (cytosol)
   Genes: WP_008580006.1

68. Enoyl-[acyl-carrier-protein] reductase (NADPH) (n-C14:1), EC 1.3.1.10
   H+ + NADPH + Trans-3-cis-7-myristoleoyl-[acyl-carrier protein] => NADP+ + Cis-tetradec-7-enoyl-[acyl-carrier protein] (n-C14:1)  (cytosol)
   Genes: WP_008580006.1

69. Enoyl-[acyl-carrier-protein] reductase (NADPH) (n-C12:1), EC 1.3.1.10
   H+ + NADPH + Trans-3-cis-5-dodecenoyl-[acyl-carrier protein] => Cis-dodec-5-enoyl-[acyl-carrier protein] (n-C12:1) + NADP+  (cytosol)
   Genes: WP_008580006.1

70. Enoyl-[acyl-carrier-protein] reductase (NADPH) (n-C8:0), EC 2.3.1.86
   H+ + NADPH + Trans-Oct-2-enoyl-[acyl-carrier protein] => NADP+ + Octanoyl-ACP (n-C8:0ACP)  (cytosol)
   Genes: WP_008580006.1

71. Enoyl-[acyl-carrier-protein] reductase (NADPH) (n-C6:0), EC 2.3.1.86
   H+ + NADPH + Trans-Hex-2-enoyl-[acyl-carrier protein] => Hexanoyl-ACP (n-C6:0ACP) + NADP+  (cytosol)
   Genes: WP_008580006.1

72. Enoyl-[acyl-carrier-protein] reductase (NADPH) (n-C4:0), EC 2.3.1.86
   But-2-enoyl-[acyl-carrier protein] + H+ + NADPH => Butyryl-ACP (n-C4:0ACP) + NADP+  (cytosol)
   Genes: WP_008580006.1

73. D-alanine-D-alanine ligase (reversible), EC 6.3.2.4
   2 D-Alanine + ATP <=> ADP + D-Alanyl-D-alanine + H+ + Phosphate  (cytosol)
   Genes: WP_008580306.1

74. UDP-N-acetylmuramoyl-L-alanyl-D-glutamyl-meso-2,6-diaminopimeloyl-D-alanyl-D-alanine synthetase, EC 6.3.2.10
   D-Alanyl-D-alanine + ATP + UDP-N-acetylmuramoyl-L-alanyl-D-gamma-glutamyl-meso-2,6-diaminopimelate => ADP + H+ + Phosphate + UDP-N-acetylmuramoyl-L-alanyl-D-glutamyl-meso-2,6-diaminopimeloyl-D-alanyl-D-alanine  (cytosol)
   Genes: WP_037214465.1

75. Phospho-N-acetylmuramoyl-pentapeptide-transferase (meso-2,6-diaminopimelate), EC 2.7.8.13
   Undecaprenyl phosphate + UDP-N-acetylmuramoyl-L-alanyl-D-glutamyl-meso-2,6-diaminopimeloyl-D-alanyl-D-alanine => Undecaprenyl-diphospho-N-acetylmuramoyl-L-alanyl-D-glutamyl-meso-2,6-diaminopimeloyl-D-alanyl-D-alanine + UMP  (cytosol)
   Genes: WP_008580142.1

76. UDP-N-acetylglucosamine-N-acetylmuramyl-(pentapeptide)pyrophosphoryl-undecaprenol N-acetylglucosamine transferase, EC 2.4.1.227
   UDP-N-acetyl-D-glucosamine + Undecaprenyl-diphospho-N-acetylmuramoyl-L-alanyl-D-glutamyl-meso-2,6-diaminopimeloyl-D-alanyl-D-alanine => H+ + Undecaprenyl-diphospho-N-acetylmuramoyl-(N-acetylglucosamine)-L-ala-D-glu-meso-2,6-diaminopimeloyl-D-ala-D-ala + UDP  (cytosol)
   Genes: WP_008579794.1

77. PBP substrate translocator
   Undecaprenyl-diphospho-N-acetylmuramoyl-(N-acetylglucosamine)-L-ala-D-glu-meso-2,6-diaminopimeloyl-D-ala-D-ala [cytosol] <=> Undecaprenyl-diphospho-N-acetylmuramoyl-(N-acetylglucosamine)-L-ala-D-glu-meso-2,6-diaminopimeloyl-D-ala-D-ala [extracellular space]

78. Ethanolamine ammonia-lyase, EC 4.3.1.7
   Ethanolamine => Acetaldehyde + Ammonium  (cytosol)

79. Fatty-acid-CoA thioesterase (octadecanoate), EC 3.1.2.2
   H2O + Stearoyl-CoA (n-C18:0CoA) => CoA + H+ + Octadecanoate (n-C18:0)  (cytosol)

80. Fatty-acid-CoA ligase (tetradecenoate transport via vectoral Co-A coupling)
   ATP [cytosol] + CoA [cytosol] + H+ [periplasm] + Tetradecenoate (n-C14:1) [periplasm] => AMP [cytosol] + H+ [cytosol] + Diphosphate [cytosol] + Tetradecenoyl-CoA (n-C14:1CoA) [cytosol]

81. Fatty-acid-CoA thioesterase (tetradecenoate)
   H2O + Tetradecenoyl-CoA (n-C14:1CoA) => CoA + H+ + Tetradecenoate (n-C14:1)  (cytosol)

82. Fatty-acid-CoA ligase (hexadecenoate transport via vectoral Co-A coupling)
   ATP [cytosol] + CoA [cytosol] + H+ [periplasm] + Hexadecenoate (n-C16:1) [periplasm] => AMP [cytosol] + H+ [cytosol] + Hexadecenoyl-CoA (n-C16:1CoA) [cytosol] + Diphosphate [cytosol]

83. Fatty-acid-CoA thioesterase (hexadecenoate)
   H2O + Hexadecenoyl-CoA (n-C16:1CoA) => CoA + H+ + Hexadecenoate (n-C16:1)  (cytosol)

84. Glucosamine-1-phosphate N-acetyltransferase, EC 2.3.1.157
   Acetyl-CoA + D-Glucosamine 1-phosphate => N-Acetyl-D-glucosamine 1-phosphate + CoA + H+  (cytosol)
   Genes: WP_008579441.1

85. UDP-N-acetylglucosamine diphosphorylase, EC 2.7.7.23
   N-Acetyl-D-glucosamine 1-phosphate + H+ + UTP => Diphosphate + UDP-N-acetyl-D-glucosamine  (cytosol)
   Genes: WP_008579441.1

86. UDP-N-acetylglucosamine 1-carboxyvinyltransferase, EC 2.5.1.7
   Phosphoenolpyruvate + UDP-N-acetyl-D-glucosamine => Phosphate + UDP-N-acetyl-3-O-(1-carboxyvinyl)-D-glucosamine  (cytosol)
   Genes: WP_008580418.1

87. UDP-N-acetylenolpyruvoylglucosamine reductase, EC 1.3.1.98
   H+ + NADPH + UDP-N-acetyl-3-O-(1-carboxyvinyl)-D-glucosamine => NADP+ + UDP-N-acetylmuramate  (cytosol)
   Genes: WP_008580307.1

88. UDP-N-acetylmuramoyl-L-alanine synthetase, EC 6.3.2.8
   L-Alanine + ATP + UDP-N-acetylmuramate => ADP + H+ + Phosphate + UDP-N-acetylmuramoyl-L-alanine  (cytosol)
   Genes: WP_008580308.1

89. UDP-N-acetylmuramoyl-L-alanyl-D-glutamate synthetase, EC 6.3.2.9
   ATP + D-Glutamate + UDP-N-acetylmuramoyl-L-alanine => ADP + H+ + Phosphate + UDP-N-acetylmuramoyl-L-alanyl-D-glutamate  (cytosol)
   Genes: WP_008579792.1

90. UDP-N-acetylmuramoyl-L-alanyl-D-glutamyl-meso-2,6-diaminopimelate synthetase, EC 6.3.2.13
   Meso-2,6-Diaminoheptanedioate + ATP + UDP-N-acetylmuramoyl-L-alanyl-D-glutamate => ADP + H+ + Phosphate + UDP-N-acetylmuramoyl-L-alanyl-D-gamma-glutamyl-meso-2,6-diaminopimelate  (cytosol)
   Genes: WP_008580145.1

91. Alpha-D-glucose cytidylyltransferase, EC 2.7.7.33
   CTP + D-Glucose 1-phosphate + H+ <=> Diphosphate + CDP-glucose  (cytosol)

92. CDP glucose 4 6 dehydratase, EC 4.2.1.45
   CDP-glucose => H2O + CDP-4-dehydro-6-deoxy-D-glucose  (cytosol)

93. CDP 4 dehydro 6 deoxyglucose reductase
   H+ + NADH + CDP-4-dehydro-6-deoxy-D-glucose => H2O + NAD+ + CDP-4-dehydro-3-6-dideoxy-D-glucose  (cytosol)

94. CDP abequose synthase
   H+ + NADH + CDP-4-dehydro-3-6-dideoxy-D-glucose => NAD+ + CDP-abequose  (cytosol)

95. Abequosyl transferase
   CDP-abequose + Undecaprenyl diphosphate galactose-rhamnose-mannose => CDP + H+ + Undecaprenyl diphosphate galactose-rhamnose-mannose-abequose  (cytosol)

96. O-antigen Acetyl-Transferase
   Acetyl-CoA + Undecaprenyl diphosphate galactose-rhamnose-mannose-abequose => CoA + Undecaprenyl diphosphate galactose-rhamnose-mannose-abequose-acetyl  (cytosol)

97. Glucose-1-phosphate thymidylyltransferase, EC 2.7.7.24
   DTTP + D-Glucose 1-phosphate + H+ => DTDPglucose + Diphosphate  (cytosol)
   Genes: WP_008579206.1

98. DTDPglucose 4,6-dehydratase, EC 4.2.1.46
   DTDPglucose => DTDP-4-dehydro-6-deoxy-D-glucose + H2O  (cytosol)
   Genes: WP_008579205.1 or WP_008580061.1

99. DTDP-4-dehydrorhamnose 3,5-epimerase, EC 5.1.3.13
   DTDP-4-dehydro-6-deoxy-D-glucose => DTDP-4-dehydro-6-deoxy-L-mannose  (cytosol)

100. DTDP-4-dehydrorhamnose reductase, EC 1.1.1.133
   DTDP-4-dehydro-6-deoxy-L-mannose + H+ + NADPH => DTDP-L-rhamnose + NADP+  (cytosol)
   Genes: WP_008580062.1

101. Rhamnosyl transferase
   DTDP-L-rhamnose + Undecaprenyl diphosphate galactose => DTDP + H+ + Undecaprenyl diphosphate galactose-rhamnose  (cytosol)

102. Mannosyl transferase
   GDP-D-mannose + Undecaprenyl diphosphate galactose-rhamnose => GDP + H+ + Undecaprenyl diphosphate galactose-rhamnose-mannose  (cytosol)

103. Phosphoglucosamine mutase, EC 5.4.2.10
   D-Glucosamine 1-phosphate <=> D-Glucosamine 6-phosphate  (cytosol)

104. Undecaprenyl-diphosphatase
   H2O + Undecaprenyl diphosphate => H+ + Phosphate + Undecaprenyl phosphate  (cytosol)

105. Undecaprenol-phosphate galactosephosphotransferase
   2 H+ + Undecaprenyl phosphate + UDPgalactose => UMP + Undecaprenyl diphosphate galactose  (cytosol)

106. UDPglucose 6-dehydrogenase, EC 1.1.1.22
   H2O + 2 NAD+ + UDPglucose => 3 H+ + 2 NADH + UDP-D-glucuronate  (cytosol)
   Genes: WP_008579417.1

Genes: WP_023507396.1, WP_008579293.1, WP_008579276.1, WP_008579291.1, WP_008580845.1, WP_004997429.1, WP_008580306.1, WP_008580006.1, WP_008579441.1, WP_008579206.1, WP_008580142.1, WP_008580062.1, WP_008579205.1, WP_008580061.1, WP_008580145.1, WP_008580418.1, WP_008579794.1, WP_008579792.1, WP_008580308.1, WP_008580307.1, WP_008579417.1, WP_037214465.1